LPS lipid A biosynthesis in Candidatus Kinetoplastidibacterium blastocrithidiae TCC012E

Class: Bacterial outer membrane biogenesis. Proteins placed by automatic annotation (unreviewed entries).

Member: UDP-N-acetylglucosamine diphosphorylase (EC 2.7.7.23); glucosamine-1-phosphate N-acetyltransferase (EC 2.3.1.157). Genes: glmU (BCUE_0247, M1M2R7)
  N-acetyl-alpha-D-glucosamine 1-phosphate + UTP + H(+) = UDP-N-acetyl-alpha-D-glucosamine + diphosphate [RHEA:13509]
  alpha-D-glucosamine 1-phosphate + acetyl-CoA = N-acetyl-alpha-D-glucosamine 1-phosphate + CoA + H(+) [RHEA:13725]
Member: UDP-3-O-(3-hydroxymyristoyl)glucosamine N-acyltransferase (EC 2.3.1.191). Genes: lpxD (BCUE_0566, M1M3S6)
  a UDP-3-O-[(3R)-3-hydroxyacyl]-alpha-D-glucosamine + a (3R)-hydroxyacyl-[ACP] = a UDP-2-N,3-O-bis[(3R)-3-hydroxyacyl]-alpha-D-glucosamine + holo-[ACP] + H(+) [RHEA:53836]
Member: lipid-A-disaccharide synthase (EC 2.4.1.182). Genes: lpxB (BCUE_0569, M1LW57)
  a lipid X + a UDP-2-N,3-O-bis[(3R)-3-hydroxyacyl]-alpha-D-glucosamine = a lipid A disaccharide + UDP + H(+) [RHEA:67828]
